AGORA2 Clostridium beijerinckii G117: genome-scale metabolic model of Clostridium beijerinckii G117 (version 2.01)
AGORA2 reconstructs the metabolism of human-associated microbes: drafts from KBase/ModelSEED refined with the DEMETER pipeline (Heinken et al. 2023, PMID 36658342).

The model has 1827 reactions, 1740 metabolites and 1846 genes. Metabolites by compartment: cytosol 1563, extracellular space 177.

Subsystems (reactions, genes):
- Exchange/demand reaction: 194, 129
- Glycerophospholipid metabolism: 182, 68
- Transport, extracellular: 178, 300
- Fatty acid synthesis: 99, 18
- Nucleotide interconversion: 75, 64
- Cell wall biosynthesis: 63, 44
- Xenobiotics metabolism: 49, 37
- Arginine and proline metabolism: 38, 70
- Glycolysis/gluconeogenesis: 37, 97
- Pyruvate metabolism: 31, 76
- Methionine and cysteine metabolism: 31, 62
- Vitamin B12 metabolism: 31, 28
- Folate metabolism: 30, 33
- Valine, leucine, and isoleucine metabolism: 25, 38
- Pyrimidine catabolism: 24, 30
- Starch and sucrose metabolism: 24, 49
- Pentose and glucuronate interconversions: 23, 59
- Butanoate metabolism: 21, 21
- Glycine, serine, alanine, and threonine metabolism: 21, 39
- Pyrimidine synthesis: 21, 19
- NAD metabolism: 21, 28
- Pentose phosphate pathway: 20, 62
- Fructose and mannose metabolism: 19, 44
- Flavonoid, isoflavonoid, and polyphenol metabolism: 19, 28
- Tryptophan metabolism: 18, 27
- Fatty acid oxidation: 18, 23
- Peptide metabolism: 18, 9
- Terpenoid backbone biosynthesis: 17, 19
- Purine catabolism: 16, 25
- Aminosugar metabolism: 16, 31
- Citric acid cycle: 16, 22
- Ubiquinone and other terpenoid-quinone biosynthesis: 16, 4
- Phenylalanine metabolism: 16, 31
- Thiamine metabolism: 15, 27
- Histidine metabolism: 15, 26
- Lysine metabolism: 14, 30
- CoA synthesis: 13, 15
- Miscellaneous: 12, 24
- Vitamin B2 metabolism: 12, 24
- Reactions with no subsystem: 12, 30
- Galactose metabolism: 12, 33
- Propanoate metabolism: 11, 31
- Tyrosine metabolism: 11, 63
- Vitamin B6 metabolism: 11, 19
- Purine synthesis: 11, 10
- Glyoxylate and dicarboxylate metabolism: 11, 21
- Inositol phosphate metabolism: 10, 14
- Urea cycle: 10, 20
- Sulfur metabolism: 10, 31
- Alanine and aspartate metabolism: 10, 24
- Beta-alanine metabolism: 9, 22
- Plant polysaccharide degradation: 9, 22
- Glutamate metabolism: 9, 25
- Biotin metabolism: 9, 7
- Methane metabolism: 7, 10
- N-glycan degradation: 7, 22
- Glutathione metabolism: 7, 17
- Sphingolipid metabolism: 6, 17
- Aminobenzoate degradation: 5, 7
- Drug metabolism: 5, 7
- Heme synthesis: 5, 5
- Cholesterol metabolism: 5, 7
- O-glycan degradation: 5, 11
- Nucleotide salvage pathway: 4, 8
- Phenylpropanoid biosynthesis: 4, 2
- Benzoate degradation: 4, 5
- Ascorbate and aldarate metabolism: 4, 7
- Nucleotide sugar metabolism: 4, 16
- Tetrahydrobiopterin metabolism: 4, 4
- Squalene and cholesterol synthesis: 4, 14
- Lipopolysaccharide biosynthesis: 4, 7
- Vitamin A metabolism: 4, 9
- Zeatin biosynthesis: 3, 4
- Bile acid metabolism: 3, 6
- Nitrogen metabolism: 3, 12
- Xylene degradation: 3, 2
- Selenoamino acid metabolism: 3, 6
- Taurine and hypotaurine metabolism: 3, 10
- ROS detoxification: 3, 7
- Unassigned: 3, 5
- Chlorocyclohexane and chlorobenzene degradation: 2, 1
- Cyanoamino acid metabolism: 2, 6
- Steroid metabolism: 2, 2
- Tropane, piperidine and pyridine alkaloid biosynthesis: 2, 2
- Phosphonate and phosphinate metabolism: 2, 2
- Atrazine degradation: 2, 6
- Polyketide sugar unit biosynthesis: 2, 1
- Vitamin C metabolism: 2, 1
- Geraniol degradation: 2, 6
- tRNA Charging: 2, 3
- Bile acid synthesis: 2, 11
- Biosynthesis of siderophore group nonribosomal peptides: 2, 6
- Histone phosphorylation: 2, 6
- Limonene and pinene degradation: 2, 4
- Naphthalene degradation: 2, 3
- Isoquinoline alkaloid biosynthesis: 2, 4
- Others: 2, 4
- Carbon fixation pathways in prokaryotes: 1, 2
- Polycyclic aromatic hydrocarbon degradation: 1, 1
- Indole alkaloid biosynthesis: 1, 1
- C5-branched dibasic acid metabolism: 1, 2
- Caffeine metabolism: 1, 1
- Toluene degradation: 1, 1
- Nicotine degradation: 1, 1
- Heparan sulfate degradation: 1, 3
- Inorganic ion metabolism: 1, 1
- Glycosphingolipid metabolism: 1, 6
- Arachidonic acid metabolism: 1, 2
- Primary amine metabolism: 1, 2
- Chloroalkane and chloroalkene degradation: 1, 1
- Oxalate metabolism: 1, 1
- CoA catabolism: 1, 2
- Oxidative phosphorylation: 1, 2
- Porphyrin and chlorophyll metabolism: 1, 2
- Carbon fixation in photosynthetic organisms: 1, 2